Btbd8
Organism: Mus musculus (translated from human by orthology)
Identifier: D3YUB6
Protein name: BTB/POZ domain-containing protein 8

Regulation collected from pathway and interaction resources:
Atm (Serine-protein kinase ATM) acts on Btbd8 [SPIKE; PMID 17525332]
Trim28 (Transcription intermediary factor 1-beta) regulates transcription of Btbd8 [PAZAR; PMID 17542650]
Binding partners, no direction known: Wipi2 [SPIKE; PMID 20562859]